(7Z,10Z,13Z)-hexadecatrienoate biosynthesis

Organism: Panicum hallii
Source: PhalliiCyc enzyme list, placed on PMN pathways by enzyme name (computationally predicted pathway/genome database)

Identifier: PWY-7590
Pathway class: Polyunsaturated Fatty Acid Biosynthesis
Evidence in the reference record: computational

Summary (from the reference record of this pathway):
Plants that accumulate (7Z,10Z,13Z)-hexadeca-7,10,13-trienoate are termed 16:3 plants and include Brassica napus (rape), Spinacia oleracea (spinach), and Arabidopsis thaliana. In these plants, (7Z,10Z,13Z)-hexadeca-7,10,13-trienoate is the second-most-abundant fatty acid after α-linolenate, and can comprise up to 30% of the total fatty acid [PMID 3741384]. This polyunsaturated fatty acid is confined to the sn-2 position of monogalactosyldiacylglycerol (MGDG) and is a functional component of thylakoid membranes. (7Z,10Z,13Z)-Hexadecatrienoate is produced from palmitate which is incorporated into the lipid in a three-step desaturation pathway. The three desaturation reactions are catalyzed sequentially by ADS3, FAD6 [PMID 15377388], and FAD7 [PMID 8226956] or FAD8 [PMID 12232435].

Reaction steps:
1. a [glycerolipid]-palmitate + dioxygen + 2 reduced ferredoxin [iron-sulfur] cluster + 2 H+ => a [glycerolipid]-(7Z)-hexadecenoate + 2 H2O + 2 oxidized ferredoxin [iron-sulfur] cluster (EC 1.14.19.42; RXN-16048)
   no enzyme is linked to this step in the database
2. a [glycerolipid]-(7Z)-hexadecenoate + 2 reduced ferredoxin [iron-sulfur] cluster + dioxygen + 2 H+ => a [glycerolipid]-(7Z,10Z)-hexadecadienoate + 2 oxidized ferredoxin [iron-sulfur] cluster + 2 H2O (EC 1.14.19.23; RXN-16047)
   no enzyme is linked to this step in the database
3. a [glycerolipid]-(7Z,10Z)-hexadecadienoate + dioxygen + 2 reduced ferredoxin [iron-sulfur] cluster + 2 H+ => a [glycerolipid]-(7Z,10Z,13Z)-hexadecatrienoate + 2 H2O + 2 oxidized ferredoxin [iron-sulfur] cluster (EC 1.14.19.35; RXN-16049)
   enzyme: (7Z,10Z)-hexadecadienoyl-lipid 13-desaturase, encoded by Pahal.9G503300

Genes (1): Pahal.9G503300
